A KEGG organism pathway
Organism: Rickettsia amblyommatis Ac37 (Prokaryotes > Bacteria > Alphaproteobacteria > Rickettsia)
Genes are placed on KEGG's reference pathway by orthology. The organism may not use every step.

Reactions:
- UDP-N-acetyl-alpha-D-glucosamine => UDP-N-acetyl-3-(1-carboxyvinyl)-D-glucosamine. Phosphoenolpyruvate + UDP-N-acetyl-alpha-D-glucosamine <=> UDP-N-acetyl-3-(1-carboxyvinyl)-D-glucosamine + Orthophosphate (R00660, EC 2.5.1.7). Catalysed by UDP-N-acetylglucosamine 1-carboxyvinyltransferase: AL573_04300.
- UDP-N-acetyl-3-(1-carboxyvinyl)-D-glucosamine => UDP-N-acetylmuramate. UDP-N-acetylmuramate + NAD+ <=> UDP-N-acetyl-3-(1-carboxyvinyl)-D-glucosamine + NADH + H+ (R03191, EC 1.3.1.98). Catalysed by UDP-N-acetylmuramate dehydrogenase: AL573_02195.
- UDP-N-acetylmuramate => UDP-N-acetylmuramoyl-L-alanine. ATP + UDP-N-acetylmuramate + L-Alanine <=> ADP + Orthophosphate + UDP-N-acetylmuramoyl-L-alanine (R03193, EC 6.3.2.8). Catalysed by UDP-N-acetylmuramate--alanine ligase: murC (AL573_02190).
- UDP-N-acetylmuramoyl-L-alanine => UDP-N-acetylmuramoyl-L-alanyl-D-glutamate. ATP + UDP-N-acetylmuramoyl-L-alanine + D-Glutamate <=> ADP + Orthophosphate + UDP-N-acetylmuramoyl-L-alanyl-D-glutamate (R02783, EC 6.3.2.9). Catalysed by UDP-N-acetylmuramoylalanine--D-glutamate ligase: murD (AL573_03435).
- UDP-N-acetylmuramoyl-L-alanyl-gamma-D-glutamyl-L-lysine + D-Alanyl-D-alanine => UDPMurNAc(oyl-L-Ala-D-gamma-Glu-L-Lys-D-Ala-D-Ala). ATP + UDP-N-acetylmuramoyl-L-alanyl-gamma-D-glutamyl-L-lysine + D-Alanyl-D-alanine <=> ADP + Orthophosphate + UDPMurNAc(oyl-L-Ala-D-gamma-Glu-L-Lys-D-Ala-D-Ala) (R04573, EC 6.3.2.10). Catalysed by UDP-N-acetylmuramoyl-tripeptide--D-alanyl-D-alanine ligase: AL573_05530.
- UDPMurNAc(oyl-L-Ala-D-gamma-Glu-L-Lys-D-Ala-D-Ala) + di-trans,poly-cis-Undecaprenyl phosphate => MurAc(oyl-L-Ala-D-gamma-Glu-L-Lys-D-Ala-D-Ala)-diphospho-undecaprenol. UDPMurNAc(oyl-L-Ala-D-gamma-Glu-L-Lys-D-Ala-D-Ala) + di-trans,poly-cis-Undecaprenyl phosphate <=> UMP + MurAc(oyl-L-Ala-D-gamma-Glu-L-Lys-D-Ala-D-Ala)-diphospho-undecaprenol (R05629, EC 2.7.8.13). Catalysed by phospho-N-acetylmuramoyl-pentapeptide-transferase: mraY (AL573_05525).
- MurAc(oyl-L-Ala-D-gamma-Glu-L-Lys-D-Ala-D-Ala)-diphospho-undecaprenol => Undecaprenyl-diphospho-N-acetylmuramoyl-(N-acetylglucosamine)-L-alanyl-gamma-D-glutamyl-L-lysyl-D-alanyl-D-alanine. MurAc(oyl-L-Ala-D-gamma-Glu-L-Lys-D-Ala-D-Ala)-diphospho-undecaprenol + UDP-N-acetyl-alpha-D-glucosamine <=> Undecaprenyl-diphospho-N-acetylmuramoyl-(N-acetylglucosamine)-L-alanyl-gamma-D-glutamyl-L-lysyl-D-alanyl-D-alanine + UDP (R05662, EC 2.4.1.227). Catalysed by UDP-N-acetylglucosamine--N-acetylmuramyl-(pentapeptide) pyrophosphoryl-undecaprenol N-acetylglucosamine transferase: AL573_03445.
- UDP-N-acetylmuramoyl-L-alanyl-D-glutamate => UDP-N-acetylmuramoyl-L-alanyl-gamma-D-glutamyl-meso-2,6-diaminopimelate. ATP + UDP-N-acetylmuramoyl-L-alanyl-D-glutamate + meso-2,6-Diaminoheptanedioate <=> ADP + Orthophosphate + UDP-N-acetylmuramoyl-L-alanyl-gamma-D-glutamyl-meso-2,6-diaminopimelate (R02788, EC 6.3.2.13). Catalysed by UDP-N-acetylmuramoyl-L-alanyl-D-glutamate--2,6-diaminopimelate ligase: AL573_05535.
- UDP-N-acetylmuramoyl-L-alanyl-gamma-D-glutamyl-meso-2,6-diaminopimelate + D-Alanyl-D-alanine => UDP-N-acetylmuramoyl-L-alanyl-D-glutamyl-6-carboxy-L-lysyl-D-alanyl-D-alanine. ATP + UDP-N-acetylmuramoyl-L-alanyl-gamma-D-glutamyl-meso-2,6-diaminopimelate + D-Alanyl-D-alanine <=> ADP + Orthophosphate + UDP-N-acetylmuramoyl-L-alanyl-D-glutamyl-6-carboxy-L-lysyl-D-alanyl-D-alanine (R04617, EC 6.3.2.10). Catalysed by UDP-N-acetylmuramoyl-tripeptide--D-alanyl-D-alanine ligase: AL573_05530.
- UDP-N-acetylmuramoyl-L-alanyl-D-glutamyl-6-carboxy-L-lysyl-D-alanyl-D-alanine + di-trans,poly-cis-Undecaprenyl phosphate => Undecaprenyl-diphospho-N-acetylmuramoyl-L-alanyl-D-glutamyl-meso-2,6-diaminopimeloyl-D-alanyl-D-alanine. UDP-N-acetylmuramoyl-L-alanyl-D-glutamyl-6-carboxy-L-lysyl-D-alanyl-D-alanine + di-trans,poly-cis-Undecaprenyl phosphate <=> UMP + Undecaprenyl-diphospho-N-acetylmuramoyl-L-alanyl-D-glutamyl-meso-2,6-diaminopimeloyl-D-alanyl-D-alanine (R05630, EC 2.7.8.13). Catalysed by phospho-N-acetylmuramoyl-pentapeptide-transferase: mraY.
- Undecaprenyl-diphospho-N-acetylmuramoyl-L-alanyl-D-glutamyl-meso-2,6-diaminopimeloyl-D-alanyl-D-alanine => Undecaprenyl-diphospho-N-acetylmuramoyl-(N-acetylglucosamine)-L-alanyl-D-glutamyl-meso-2,6-diaminopimeloyl-D-alanyl-D-alanine. Undecaprenyl-diphospho-N-acetylmuramoyl-L-alanyl-D-glutamyl-meso-2,6-diaminopimeloyl-D-alanyl-D-alanine + UDP-N-acetyl-alpha-D-glucosamine <=> Undecaprenyl-diphospho-N-acetylmuramoyl-(N-acetylglucosamine)-L-alanyl-D-glutamyl-meso-2,6-diaminopimeloyl-D-alanyl-D-alanine + UDP (R05032, EC 2.4.1.227). Catalysed by UDP-N-acetylglucosamine--N-acetylmuramyl-(pentapeptide) pyrophosphoryl-undecaprenol N-acetylglucosamine transferase: AL573_03445.
- UDP-N-acetyl-3-(1-carboxyvinyl)-D-glucosamine => UDP-N-acetylmuramate. UDP-N-acetylmuramate + NADP+ <=> UDP-N-acetyl-3-(1-carboxyvinyl)-D-glucosamine + NADPH + H+ (R03192, EC 1.3.1.98). Catalysed by UDP-N-acetylmuramate dehydrogenase: AL573_02195.
- D-Alanine <=> D-Alanyl-D-alanine. ATP + 2 D-Alanine <=> ADP + Orthophosphate + D-Alanyl-D-alanine (R01150, EC 6.3.2.4). Catalysed by D-alanine-D-alanine ligase: AL573_02200.
- trans,trans-Farnesyl diphosphate => di-trans,poly-cis-Undecaprenyl diphosphate. trans,trans-Farnesyl diphosphate + 8 Isopentenyl diphosphate <=> di-trans,poly-cis-Undecaprenyl diphosphate + 8 Diphosphate (R06447, EC 2.5.1.31). Catalysed by undecaprenyl diphosphate synthase: AL573_03540.

Other genes on the map:
- AL573_07125: peptidase [K05366; EC 2.4.99.28, 3.4.16.4]
- AL573_01785: penicillin-binding protein [K05367; EC 2.4.99.28]
- AL573_04440: penicillin-binding protein [K05515; EC 3.4.16.4]
- AL573_04430: penicillin-binding protein [K03587; EC 3.4.16.4]
- AL573_03315: D-alanyl-D-alanine carboxypeptidase [K07258; EC 3.4.16.4]

The pathway described above: Peptidoglycan biosynthesis - Rickettsia amblyommatis Ac37
KEGG pathway rab00550
Class: Metabolism > Glycan biosynthesis and metabolism
